1-deoxy-D-xylulose 5-phosphate biosynthesis in Pseudoluteimonas lycopersici

Class: Metabolic intermediate biosynthesis. Proteins placed by automatic annotation (unreviewed entries).

Sub-pathway: 1-deoxy-D-xylulose 5-phosphate from D-glyceraldehyde 3-phosphate and pyruvate
Step 1 of 1: 1-deoxy-D-xylulose-5-phosphate synthase (EC 2.2.1.7). Genes: dxs (FNZ56_05645, A0A516V4F2)
  D-glyceraldehyde 3-phosphate + pyruvate + H(+) = 1-deoxy-D-xylulose 5-phosphate + CO2 [RHEA:12605]
